Organism: Microbacter sp. GSS18, genome GCA_029319145.1 (Bacteroidota); 10 of 11 orthologous groups of one pathway present.

- PrsA, Phosphoribosylpyrophosphate synthetase (COG0462; EC 2.7.6.1): P0L94_02285 (WES64910.1, 344 aa)
  D-ribose 5-phosphate + ATP = 5-phospho-alpha-D-ribose 1-diphosphate + AMP + H(+)
- HisG, ATP phosphoribosyltransferase (COG0040; EC 2.4.2.17): P0L94_05270 (WES65478.1, 280 aa)
  1-(5-phospho-beta-D-ribosyl)-ATP + diphosphate = 5-phospho-alpha-D-ribose 1-diphosphate + ATP
- HisI2, Phosphoribosyl-ATP pyrophosphohydrolase (COG0140; EC 3.6.1.31): P0L94_05265 (WES65477.1, 87 aa)
  1-(5-phospho-beta-D-ribosyl)-ATP + H2O = 1-(5-phospho-beta-D-ribosyl)-5'-AMP + diphosphate + H(+)
- HisI1, Phosphoribosyl-AMP cyclohydrolase (COG0139; EC 3.5.4.19): P0L94_05280 (WES65480.1, 117 aa)
  1-(5-phospho-beta-D-ribosyl)-5'-AMP + H2O = 1-(5-phospho-beta-D-ribosyl)-5-[(5-phospho-beta-D-ribosylamino)methylideneamino]imidazole-4-carboxamide
- HisA, Phosphoribosylformimino-5-aminoimidazole carboxamide ribonucleotide (ProFAR) isomerase (COG0106; EC 5.3.1.16): P0L94_06925 (WES65797.1, 248 aa)
  1-(5-phospho-beta-D-ribosyl)-5-[(5-phospho-beta-D-ribosylamino)methylideneamino]imidazole-4-carboxamide = 5-[(5-phospho-1-deoxy-D-ribulos-1-ylimino)methylamino]-1-(5-phospho-beta-D-ribosyl)imidazole-4-carboxamide
- HisF, Imidazole glycerol-phosphate, synthase subunit (COG0107; EC 4.3.2.10): P0L94_05275 (WES65479.1, 257 aa)
  5-[(5-phospho-1-deoxy-D-ribulos-1-ylimino)methylamino]-1-(5-phospho-beta-D-ribosyl)imidazole-4-carboxamide + L-glutamine = D-erythro-1-(imidazol-4-yl)glycerol 3-phosphate + 5-amino-1-(5-phospho-beta-D-ribosyl)imidazole-4-carboxamide + L-glutamate + H(+)
- HisH, Imidazole glycerol-phosphate synthase, glutamine amidotransferase subunit (COG0118; EC 4.3.2.10): P0L94_06930 (WES65798.1, 216 aa)
  5-[(5-phospho-1-deoxy-D-ribulos-1-ylimino)methylamino]-1-(5-phospho-beta-D-ribosyl)imidazole-4-carboxamide + L-glutamine = D-erythro-1-(imidazol-4-yl)glycerol 3-phosphate + 5-amino-1-(5-phospho-beta-D-ribosyl)imidazole-4-carboxamide + L-glutamate + H(+)
- HisB2, Imidazole glycerol-phosphate dehydratase (COG0131; EC 4.2.1.19): P0L94_06935 (WES65799.1, 202 aa)
  D-erythro-1-(imidazol-4-yl)glycerol 3-phosphate = 3-(imidazol-4-yl)-2-oxopropyl phosphate + H2O
- HIS2, Histidinol phosphatase, PHP family (COG1387; EC 3.1.3.15): P0L94_06030 (WES65625.1, 331 aa)
  L-histidinol phosphate + H2O = L-histidinol + phosphate
- HisD, Histidinol dehydrogenase (COG0141; EC 1.1.1.23): P0L94_06115 (WES65642.1, 433 aa)
  L-histidinol + 2 NAD(+) + H2O = L-histidine + 2 NADH + 3 H(+)
Not found in this genome: HisB1/GmhB (COG0241)

Pathway or system: Histidine biosynthesis.
